Ribosome 30S subunit in Xylanimonas cellulosilytica DSM 15894

Genome GCF_000024965.1 (Actinomycetota); 20 of 21 orthologous groups present.

- RpsA, Ribosomal protein S1 (COG0539): XCEL_RS07605 (WP_012878287.1, 490 aa)
- RpsB, Ribosomal protein S2 (COG0052): XCEL_RS05925 (WP_012877953.1, 317 aa)
- RpsC, Ribosomal protein S3 (COG0092): XCEL_RS03180 (WP_012877415.1, 279 aa)
- RpsD, Ribosomal protein S4 or related protein (COG0522): XCEL_RS08465 (WP_012878451.1, 208 aa)
- RpsE, Ribosomal protein S5 (COG0098): XCEL_RS03235 (WP_012877426.1, 218 aa)
- RpsF, Ribosomal protein S6 (COG0360): XCEL_RS16835 (WP_012880094.1, 98 aa)
- RpsG, Ribosomal protein S7 (COG0049): XCEL_RS03130 (WP_012877406.1, 156 aa)
- RpsH, Ribosomal protein S8 (COG0096): XCEL_RS03220 (WP_012877423.1, 132 aa)
- RpsI, Ribosomal protein S9 (COG0103): XCEL_RS03325 (WP_012877443.1, 165 aa)
- RpsJ, Ribosomal protein S10 (COG0051): XCEL_RS03145 (WP_012877409.1, 102 aa)
- RpsK, Ribosomal protein S11 (COG0100): XCEL_RS03280 (WP_012877434.1, 135 aa)
- RpsL, Ribosomal protein S12 (COG0048): XCEL_RS03125 (WP_012877405.1, 124 aa)
- RpsM, Ribosomal protein S13 (COG0099): XCEL_RS03275 (WP_012877433.1, 124 aa)
- RpsN, Ribosomal protein S14 (COG0199): XCEL_RS03215 (WP_012877422.1, 61 aa)
- RpsO, Ribosomal protein S15P/S13E (COG0184): XCEL_RS06110 (WP_012877989.1, 89 aa)
- RpsP, Ribosomal protein S16 (COG0228): XCEL_RS05860 (WP_012877940.1, 142 aa)
- RpsQ, Ribosomal protein S17 (COG0186): XCEL_RS03195 (WP_012877418.1, 98 aa)
- RpsR, Ribosomal protein S18 (COG0238): XCEL_RS16825 (WP_012880092.1, 78 aa)
- RpsS, Ribosomal protein S19 (COG0185): XCEL_RS03170 (WP_012867940.1, 93 aa)
- RpsT, Ribosomal protein S20 (COG0268): XCEL_RS11095 (WP_012878967.1, 86 aa)
Not found in this genome: RpsU (COG0828)
